FMN biosynthesis in Maridesulfovibrio salexigens DSM 2638

Class: Cofactor biosynthesis. Proteins placed by automatic annotation (unreviewed entries).

Sub-pathway: FMN from riboflavin (ATP route)
Step 1 of 1: riboflavin kinase (EC 2.7.1.26); FAD synthase (EC 2.7.7.2). Genes: Desal_2931 (C6C0N6)
  riboflavin + ATP = FMN + ADP + H(+) [RHEA:14357]
  FMN + ATP + H(+) = FAD + diphosphate [RHEA:17237]
